One subsystem of Path2Models BMID000000141859, a genome-scale metabolic model of Malassezia globosa (strain ATCC MYA-4612 / CBS 7966): 43 reactions and 26 genes.
The model assigns no subsystems; reactions are grouped by the KEGG pathway of their KEGG reaction, so a group may be only a fragment of its pathway. Arrows are two-way because the pipeline did not curate directions.

- L-argininium(1+) + fumarate(2-) ⇌ (N(omega)-L-arginino)succinate(1-) in the intracellular. 2-(Nomega-L-arginino)succinate arginine-lyase (fumarate-forming) (EC 4.3.2.1), encoded by MGL_3819.
- H(+) + diphosphate(3-) + AMP + (N(omega)-L-arginino)succinate(1-) ⇌ L-citrulline zwitterion + ATP + L-aspartate(1-) in the intracellular. L-Citrulline:L-aspartate ligase (AMP-forming) (EC 6.3.4.5), encoded by MGL_1843.
- H(+) + L-citrulline zwitterion + phosphate ⇌ L-ornithinium(1+) + carbamoyl phosphate(2-) in the intracellular. Carbamoyl-phosphate:L-ornithine carbamoyltransferase (EC 2.1.3.3), encoded by MGL_0720.
- H2O + L-argininium(1+) ⇌ L-ornithinium(1+) + urea in the intracellular. L-Arginine amidinohydrolase (EC 3.5.3.1), encoded by MGL_2111.
- L-ornithinium(1+) + N-acetyl-L-glutamate(2-) ⇌ N(2)-acetyl-L-ornithine zwitterion + L-glutamate in the intracellular. N2-Acetyl-L-ornithine:L-glutamate N-acetyltransferase (EC 2.3.1.35), encoded by MGL_3505.
- 2-oxoglutarate + N(2)-acetyl-L-ornithine zwitterion ⇌ 2-acetamido-5-oxopentanoate + L-glutamate in the intracellular. N2-Acetyl-L-ornithine:2-oxoglutarate aminotransferase (EC 2.6.1.11), encoded by MGL_2460.
- H(+) + N-acetyl-L-gamma-glutamyl phosphate(3-) + NADPH ⇌ 2-acetamido-5-oxopentanoate + NADP(+) + phosphate in the intracellular. N-acetyl-L-glutamate-5-semialdehyde:NADP+ 5-oxidoreductase (phosphrylating) (EC 1.2.1.38), encoded by MGL_0098.
- 2 H2O + (S)-1-pyrroline-5-carboxylate + NADP(+) ⇌ H(+) + NADPH + L-glutamate in the intracellular. (S)-1-pyrroline-5-carboxylate:NADP+ oxidoreductase (EC 1.5.1.12), encoded by MGL_2090.
- H2O + NAD(+) + L-glutamate ⇌ H(+) + NADH(2-) + NH4(+) + 2-oxoglutarate in the intracellular. L-glutamate:NAD+ oxidoreductase (deaminating) (EC 1.4.1.2, 1.4.1.3, 1.4.1.4), encoded by MGL_1189 or MGL_2017.
- L-ornithinium(1+) + 2-oxoglutarate ⇌ L-glutamic 5-semialdehyde zwitterion + L-glutamate in the intracellular. L-Ornithine:2-oxo-acid aminotransferase (EC 2.6.1.13), encoded by MGL_2924.
- H2O + L-glutamic 5-semialdehyde zwitterion + NAD(+) ⇌ 2 H(+) + NADH(2-) + L-glutamate in the intracellular. L-Glutamate 5-semialdehyde:NAD+ oxidoreductase (EC 1.5.1.12), encoded by MGL_2090.
- H(+) + L-glutamine zwitterion + ADP + phosphate ⇌ NH4(+) + ATP + L-glutamate in the intracellular. L-Glutamate:ammonia ligase (ADP-forming) (EC 6.3.1.2), encoded by MGL_0450.
- 2 H2O + (S)-1-pyrroline-5-carboxylate + NAD(+) ⇌ H(+) + NADH(2-) + L-glutamate in the intracellular. (S)-1-pyrroline-5-carboxylate:NAD+ oxidoreductase (EC 1.5.1.-, 1.5.1.12), encoded by MGL_2090.
- H(+) + CoA + N-acetyl-L-glutamate(2-) ⇌ acetyl-CoA(4-) + L-glutamate in the intracellular. acetyl-CoA:L-glutamate N-acetyltransferase (EC 2.1.4.1, 2.3.1.1), encoded by MGL_0667 or MGL_3505.
- 2-oxoglutarate + 4-hydroxy-L-glutamate(1-) ⇌ L-glutamate + D-4-hydroxy-2-oxoglutarate in the intracellular. L-erythro-4-hydroxyglutamate:2-oxoglutarate aminotransferase (EC 2.6.1.1, 2.6.1.23), encoded by MGL_0869 or MGL_3528.
- 4-hydroxy-L-glutamate(1-) + oxaloacetate ⇌ D-4-hydroxy-2-oxoglutarate + D-aspartate(1-) in the intracellular. D-Aspartate:2-oxoglutarate aminotransferase (EC 2.6.1.21), encoded by MGL_0869 or MGL_3528.
- ATP + L-glutamate ⇌ L-gamma-glutamyl phosphate(2-) + ADP in the intracellular. ATP:L-glutamate 5-phosphotransferase (EC 2.7.2.11), encoded by MGL_2243.
- H(+) + L-gamma-glutamyl phosphate(2-) + NADPH ⇌ L-glutamic 5-semialdehyde zwitterion + NADP(+) + phosphate in the intracellular. L-glutamate-5-semialdehyde:NADP+ 5-oxidoreductase (phosphorylating) (EC 1.2.1.41), encoded by MGL_0159.
- 2 H(+) + (S)-1-pyrroline-5-carboxylate + NADPH ⇌ L-proline + NADP(+) in the intracellular. L-Proline:NADP+ 5-oxidoreductase (EC 1.5.1.2), encoded by MGL_1063.
- H(+) + H(+) + NADPH + 1-pyrroline-3-hydroxy-5-carboxylate ⇌ NADP(+) + trans-4-hydroxy-L-proline zwitterion in the intracellular. trans-4-Hydroxy-L-proline:NADP+ 5-oxidoreductase (EC 1.5.1.12, 1.5.1.2), encoded by MGL_1063.
- H(+) + H(+) + NADH(2-) + 1-pyrroline-3-hydroxy-5-carboxylate ⇌ NAD(+) + trans-4-hydroxy-L-proline zwitterion in the intracellular. trans-4-Hydroxy-L-proline:NAD+ 5-oxidoreductase (EC 1.5.1.12, 1.5.1.2), encoded by MGL_1063.
- H(+) + FADH2 + 1-pyrroline-3-hydroxy-5-carboxylate ⇌ trans-4-hydroxy-L-proline zwitterion + FAD in the intracellular. trans-4-Hydroxy-L-proline:(acceptor) oxidoreductase (EC 1.5.-.-, 1.5.1.12, 1.5.99.8), encoded by MGL_1063.
- H(+) + H(+) + NADH(2-) + (S)-1-pyrroline-5-carboxylate ⇌ L-proline + NAD(+) in the intracellular. L-Proline:NAD+ 5-oxidoreductase (EC 1.5.1.2, 1.5.99.8), encoded by MGL_1063.
- 2 H2O + NAD(+) + 1-pyrroline-3-hydroxy-5-carboxylate ⇌ H(+) + NADH(2-) + 4-hydroxy-L-glutamate(1-) in the intracellular. L-1-Pyrroline-3-hydroxy-5-carboxylate:NAD+ oxidoreductase (EC 1.5.1.-, 1.5.1.12), encoded by MGL_2090.
- 2 H2O + NADP(+) + 1-pyrroline-3-hydroxy-5-carboxylate ⇌ H(+) + 4-hydroxy-L-glutamate(1-) + NADPH in the intracellular. L-1-Pyrroline-3-hydroxy-5-carboxylate:NADP+ oxidoreductase (EC 1.5.1.12), encoded by MGL_2090.
- H2O + L-4-hydroxyglutamate semialdehyde + NAD(+) ⇌ 2 H(+) + NADH(2-) + 4-hydroxy-L-glutamate(1-) in the intracellular. L-erythro-4-Hydroxyglutamate:NAD+ oxidoreductase (EC 1.5.1.12, 1.5.99.8), encoded by MGL_2090.
- H2O + 4-ammoniobutanal + NAD(+) ⇌ 2 H(+) + NADH(2-) + 4-aminobutanoate in the intracellular. 4-aminobutanal:NAD+ 1-oxidoreductase (EC 1.2.1.-, 1.2.1.19, 1.2.1.3), encoded by MGL_1733.
- H2O + 4-ammoniobutanal + NADP(+) ⇌ 2 H(+) + 4-aminobutanoate + NADPH in the intracellular. 4-Aminobutyraldehyde:NAD+ oxidoreductase (EC 1.2.1.3), encoded by MGL_1733.
- 2 H(+) + NADH(2-) + 4-acetamidobutanoate ⇌ 4-acetamidobutanal + H2O + NAD(+) in the intracellular. N4-Acetylaminobutanal:NAD+ oxidoreductase (EC 1.2.1.3), encoded by MGL_1733.
- H2O + a peptide ⇌ L-proline + a peptide in the intracellular. R00135 (EC 3.4.11.5), encoded by MGL_1318.
- H(+) + AH2 + (S)-1-pyrroline-5-carboxylate ⇌ L-proline + an oxidized electron acceptor in the intracellular. L-proline:(acceptor) oxidoreductase (EC 1.5.99.8), encoded by MGL_1063.
- H2O + NADP(+) + L-glutamate ⇌ H(+) + NH4(+) + 2-oxoglutarate + NADPH in the intracellular. L-Glutamate:NADP+ oxidoreductase (deaminating) (EC 1.4.1.13, 1.4.1.2, 1.4.1.3, 1.4.1.4), encoded by MGL_1189 or MGL_2017.
- 2 H(+) + urea + H2O ⇌ CO(2) + 2 NH4(+) in the intracellular. Urea amidohydrolase (EC 3.5.1.5), encoded by MGL_3929.
- H(+) + S-adenosyl-L-methionine ⇌ CO(2) + S-adenosylmethioninaminium in the intracellular. S-adenosyl-L-methionine carboxy-lyase [(5-deoxy-5-adenosyl)(3-aminopropyl)methylsulfonium-forming] (EC 4.1.1.50), encoded by MGL_0531.
- H(+) + spermidine(3+) + 5'-S-methyl-5'-thioadenosine ⇌ putrescine + S-adenosylmethioninaminium in the intracellular. S-adenosylmethioninamine:putrescine 3-aminopropyltransferase (EC 2.5.1.16), encoded by MGL_1529.
- H(+) + 5'-S-methyl-5'-thioadenosine + spermine(4+) ⇌ spermidine(3+) + S-adenosylmethioninaminium in the intracellular. S-adenosylmethioninamine:spermidine 3-aminopropyltransferase (EC 2.5.1.16, 2.5.1.22), encoded by MGL_1529.
- H(+) + L-ornithinium(1+) ⇌ putrescine + CO(2) in the intracellular. L-ornithine carboxy-lyase (putrescine-forming) (EC 4.1.1.17), encoded by MGL_0475.
- H2O + 4-guanidiniumylbutanamide(1+) ⇌ 4-guanidinobutanoic acid zwitterion + NH4(+) in the intracellular. 4-Guanidinobutanamide amidohydrolase (EC 3.5.1.4), encoded by MGL_3569.
- H2O + L-glutamine zwitterion ⇌ NH4(+) + L-glutamate in the intracellular. L-Glutamine amidohydrolase (EC 1.4.1.13, 1.4.7.1, 3.5.1.2, 3.5.1.38, 4.3.3.6, 6.3.5.4, 6.3.5.5), encoded by MGL_0450.
- H2O + N(2)-acetyl-L-ornithine zwitterion ⇌ L-ornithinium(1+) + acetate in the intracellular. N2-Acetyl-L-ornithine amidohydrolase (EC 3.5.1.14, 3.5.1.16), encoded by MGL_3505.
- ATP + N-acetyl-L-glutamate(2-) ⇌ N-acetyl-L-gamma-glutamyl phosphate(3-) + ADP in the intracellular. ATP:N-acetyl-L-glutamate 5-phosphotransferase (EC 2.7.2.8), encoded by MGL_0098.
- H(+) + hydrogen peroxide + 1-pyrroline-2-carboxylate ⇌ dioxygen + D-proline zwitterion in the intracellular. D-Proline:oxygen oxidoreductase (EC 1.4.3.3), encoded by MGL_4170.
- H(+) + 4-hydroxy-1-pyrroline-2-carboxylate + hydrogen peroxide ⇌ cis-4-hydroxy-D-proline zwitterion + dioxygen in the intracellular. cis-4-Hydroxy-D-proline:oxygen oxidoreductase (deaminating) (EC 1.4.3.3), encoded by MGL_4170.

Subsystem: Arginine and proline metabolism